Riboflavin metabolism in Lutibacter agarilyticus DSM 29150
Subsystem of EMBL GEMs Lutibacter agarilyticus DSM 29150, a genome-scale metabolic model of Lutibacter agarilyticus DSM 29150. It holds 3 reactions and 3 genes.
The model file names no subsystems; reactions are grouped by the subsystem or pathway that their identifiers have in BiGG, VMH, KEGG or MetaCyc, so a group may be only a fragment of its pathway.

1. ACP1 FMN (ACP1_FMN), EC 3.1.3.2
   FMN + H2O → Phosphate + Riboflavin  (cytosol)
   Genes: WP_089380985.1

2. GTP cyclohydrolase II (GTPCII)
   GTP + 3 H2O → Formate + 2 H+ + Diphosphate + 2 5 Diamino 6 hydroxy 4 5 phosphoribosylamino pyrimidine  (cytosol)
   Genes: WP_089381192.1

3. Diaminohydroxyphosphoribosylaminopyrimidine deaminase (DHPPDA)
   H+ + H2O + 2 5 Diamino 6 hydroxy 4 5 phosphoribosylamino pyrimidine → 5-Amino-6-(5'-phosphoribosylamino)uracil + Ammonium  (cytosol)
   Genes: WP_089381327.1